Cofactor biosyntheses

Organism: Solanum lycopersicum
Source: Plant Reactome R-SLY-2867929

Inferred computationally, by protein orthology, from the curated rice pathway; names of forms and residue numbers follow that pathway's proteins.

Part of: Metabolism and regulation
Contains the pathways:
- Ascorbate biosynthesis
- Biotin biosynthesis II
- Chlorophyll a biosynthesis I
- Chlorophyll a biosynthesis II
- Chlorophyll cycle
- Flavin biosynthesis
- Folate polyglutamylation I
- Folate polyglutamylation II
- Gamma-glutamyl cycle
- Glutathione biosynthesis
- Glutathione redox reactions I
- Glutathione redox reactions II
- Methylerythritol phosphate pathway
- NAD biosynthesis I (from aspartate)
- Pantothenate and coenzyme A biosynthesis III
- Pantothenate biosynthesis I
- Pantothenate biosynthesis II
- Pantothenate biosynthesis III
- Phylloquinone biosynthesis
- Pyridoxal 5'-phosphate biosynthesis
- Pyridoxal 5'-phosphate salvage pathway
- Pyridoxamine anabolism
- Tetrahydrofolate biosynthesis I
- Tetrahydrofolate biosynthesis II
- Tetrapyrrole biosynthesis I
- Thiamine biosynthesis
- Vitamin E biosynthesis

Participating genes (sub-pathways included) (107): DXR, DXS, GABA-TP1, GABA-TP2, GABA-TP3, GGH1, GGH3, GME1, GME2, GMP, GPI, GR, GR1, GSA-AT, GSH2, HDR, HDS, HPPK-DHPS, IMP1, IMP2, IMP3, ISPF, LOC101055537, LOC101245450, LOC101245475, LOC101245572, LOC101245812, LOC101245855, LOC101246039, LOC101246439, LOC101246654, LOC101246744, LOC101246752, LOC101246910, LOC101247015, LOC101247807, LOC101247927, LOC101248896, LOC101248982, LOC101249213, LOC101250327, LOC101250507, LOC101251334, LOC101251764, LOC101251867, LOC101252648, LOC101253092, LOC101254050, LOC101254065, LOC101254135, LOC101254177, LOC101255662, LOC101256451, LOC101257102, LOC101257377, LOC101257684, LOC101258391, LOC101258934, LOC101258996, LOC101259228, LOC101259693, LOC101259864, LOC101260172, LOC101260281, LOC101260957, LOC101261100, LOC101261621, LOC101262008, LOC101262299, LOC101263146, LOC101263281, LOC101263546, LOC101263963, LOC101264098, LOC101264394, LOC101264724, LOC101265246, LOC101265515, LOC101265950, LOC101265968, LOC101267331, LOC101267428, LOC101267455, LOC101267644, LOC101268091, LOC101268193, LOC101268729, LOC544261, LOC544263, OAT, PMM, Solyc01g056580.3, Solyc01g112270.1, Solyc02g086095.1, Solyc06g030590.2, Solyc07g006810.3, Solyc08g066020.2, Solyc08g076550.2, Solyc09g064850.3, Solyc11g019960.2, Solyc12g056240.2, TMT, VRSLip, gldh, ispE, qpt, ribA